# O-Antigen repeat unit biosynthesis - Lysinibacter sp. HNR
KEGG pathway lyh00542
Organism: Lysinibacter sp. HNR (Prokaryotes > Bacteria > Actinomycetota > Lysinibacter)
Derived from the reference map by orthology, which does not show that the pathway is active here.
Only part of this genome's gene assignments is listed here.
Class: Metabolism > Glycan biosynthesis and metabolism

[Genes]
  FrondiHNR_09110: MraY family glycosyltransferase [K02851; EC 2.7.8.33, 2.7.8.35]
